UDP-N-acetyl-alpha-D-glucosamine biosynthesis in Amycolatopsis pithecellobii

Class: Nucleotide-sugar biosynthesis. Proteins placed by automatic annotation (unreviewed entries).

Sub-pathway: UDP-N-acetyl-alpha-D-glucosamine from N-acetyl-alpha-D-glucosamine 1-phosphate
Step 1 of 1: UDP-N-acetylglucosamine diphosphorylase (EC 2.7.7.23); glucosamine-1-phosphate N-acetyltransferase (EC 2.3.1.157). Genes: glmU (GKO32_12575, A0A6N7Z3P3)
  N-acetyl-alpha-D-glucosamine 1-phosphate + UTP + H(+) = UDP-N-acetyl-alpha-D-glucosamine + diphosphate [RHEA:13509]
  alpha-D-glucosamine 1-phosphate + acetyl-CoA = N-acetyl-alpha-D-glucosamine 1-phosphate + CoA + H(+) [RHEA:13725]
